Peptidoglycan biosynthesis in Methylobacterium extorquens (strain ATCC 14718 / DSM 1338 / AM1)
Subsystem of Path2Models BMID000000140508, a genome-scale metabolic model of Methylobacterium extorquens (strain ATCC 14718 / DSM 1338 / AM1). It holds 14 reactions and 21 genes.
The model assigns no subsystems; reactions are grouped by the KEGG pathway of their KEGG reaction, so a group may be only a fragment of its pathway. Arrows are two-way because the pipeline did not curate directions.

reaction | equation | compartment | EC | gene rule | PMID
MNXR5251_i: UDP-N-acetylmuramoyl-L-alanyl-D-glutamyl-meso-2,6-diaminoheptanedioate:D-alanyl-D-alanine ligase(ADP-forming) | H(+) + UDP-N-acetylmuramoyl-L-alanyl-D-glutamyl-6-carboxy-L-lysyl-D-alanyl-D-alanine + ADP + phosphate <-> UDP-N-acetylmuramoyl-L-alanyl-D-gamma-glutamyl-meso-2,6-diaminoheptanedioate(4-) + ATP + D-alanyl-D-alanine | intracellular | 6.3.2.10, 6.3.2.15 | Mex_1p5086 or MetaCyc_GBY6_4812_MONOMER | -
MNXR614_i: D-alanine:D-alanine ligase (ADP-forming) | H(+) + D-alanyl-D-alanine + ADP + phosphate <-> 2 D-alanine zwitterion + ATP | intracellular | 6.3.2.4 | Mex_1p3151 or MetaCyc_GBY6_2994_MONOMER | -
MNXR56012_i: UDP-N-acetylmuramoyl-L-alanyl-D-glutamyl-L-lysine:alanyl-D-alanine ligase (ADP-forming) | H(+) + ADP + UDP-N-acetyl-alpha-D-muramoyl-L-alanyl-gamma-D-glutamyl-L-lysyl-D-alanyl-D-alanine + phosphate <-> ATP + D-alanyl-D-alanine + UDP-N-acetylmuramoyl-L-alanyl-D-gamma-glutamyl-L-lysine(3-) | intracellular | 6.3.2.10 | Mex_1p5086 | -
MNXR5186_i: UDP-N-acetylmuramoyl-L-alanyl-D-glutamate:(L)-meso-2,6-diaminoheptanedioate gamma-ligase (ADP-forming) | H(+) + UDP-N-acetylmuramoyl-L-alanyl-D-gamma-glutamyl-meso-2,6-diaminoheptanedioate(4-) + ADP + phosphate <-> ATP + meso-2,6-diaminopimelic acid dizwitterion + UDP-N-acetylmuramoyl-L-alanyl-D-glutamate(4-) | intracellular | 6.3.2.13 | Mex_1p5087 or MetaCyc_GBY6_4813_MONOMER | -
MNXR5205_i: UDP-N-acetylmuramoyl-L-alanine:D-glutamate ligase(ADP-forming) | H(+) + ADP + phosphate + UDP-N-acetylmuramoyl-L-alanyl-D-glutamate(4-) <-> UDP-N-acetylmuramoyl-L-alaninate(3-) + ATP + D-glutamate | intracellular | 6.3.2.9 | Mex_1p5084 or MetaCyc_GBY6_4810_MONOMER | -
MNXR55986_i: UDP-N-acetylmuramate:L-alanine ligase (ADP-forming) | H(+) + UDP-N-acetylmuramoyl-L-alaninate(3-) + ADP + phosphate <-> ATP + L-alanine zwitterion + UDP-N-acetyl-alpha-D-muramate | intracellular | 6.3.2.8 | Mex_1p3148 or MetaCyc_GBY6_2991_MONOMER | -
MNXR56251_i: UDP-N-acetylmuramate:NADP+ oxidoreductase | H(+) + NADH(2-) + UDP-N-acetyl-3-O-(1-carboxylatovinyl)-alpha-D-glucosamine <-> UDP-N-acetyl-alpha-D-muramate + NAD(+) | intracellular | 1.1.1.158 | Mex_1p3150 | -
MNXR55988_i: UDP-N-acetylmuramate:NADP+ oxidoreductase | H(+) + UDP-N-acetyl-3-O-(1-carboxylatovinyl)-alpha-D-glucosamine + NADPH <-> NADP(+) + UDP-N-acetyl-alpha-D-muramate | intracellular | 1.1.1.158 | Mex_1p3150 or MetaCyc_GBY6_2993_MONOMER | -
MNXR56541_i: undecaprenyl-diphosphate phosphohydrolase | H2O + Undecaprenyl diphosphate <-> H(+) + ditrans,octacis-undecaprenyl phosphate + phosphate | intracellular | 3.6.1.27 | Mex_1p2389 or MetaCyc_GBY6_2256_MONOMER | -
MNXR59903_i: UDPMurAc(oyl-L-Ala-D-gamma-Glu-L-Lys-D-Ala-D-Ala):undecaprenyl-phosphate phospho-N-acetylmuramoyl-pentapeptide-transferase | undecaprenyldiphosphonato-N-acetylmuramoyl-L-alanyl-D-gamma-glutamyl-L-lysyl-D-alanyl-D-alanine + UMP(2-) <-> UDP-N-acetyl-alpha-D-muramoyl-L-alanyl-gamma-D-glutamyl-L-lysyl-D-alanyl-D-alanine + ditrans,octacis-undecaprenyl phosphate | intracellular | 2.7.8.13 | Mex_1p5085 | -
MNXR36199_i: UDP-N-acetylmuramoyl-L-alanyl-gamma-D-glutamyl-meso-2,6-diaminopimeloyl-D-alanyl-D-alanine:undecaprenyl-phosphate phospho-N-acetylmuramoyl-pentapeptide-transferase | UDP-N-acetylmuramoyl-L-alanyl-D-glutamyl-6-carboxy-L-lysyl-D-alanyl-D-alanine + ditrans,octacis-undecaprenyl phosphate <-> N-acetylmuramoyl-L-alanyl-D-glutamyl-meso-2,6-diaminopimelyl-D-alanyl-D-alanine-diphosphoundecaprenol + UMP(2-) | intracellular | 2.7.8.13 | Mex_1p5085 or MetaCyc_GBY6_1902_MONOMER or MetaCyc_GBY6_4811_MONOMER | -
MNXR55985_i: UDP-N-acetyl-D-glucosamine:undecaprenyl-diphospho-N-acetylmuramoyl-L-alanyl-gamma-D-glutamyl-meso-2,6-diaminopimeloyl-D-alanyl-D-alanine 4-beta-N-acetylglucosaminlytransferase | H(+) + N-acetylmuramoyl-L-alanyl-D-glutamyl-meso-2,6-diaminopimelyl-D-alanyl-D-alanine-diphosphoundecaprenyl-N-acetylglucosamine + UDP <-> N-acetylmuramoyl-L-alanyl-D-glutamyl-meso-2,6-diaminopimelyl-D-alanyl-D-alanine-diphosphoundecaprenol + UDP-N-acetyl-alpha-D-glucosamine(2-) | intracellular | 2.4.1.227 | Mex_1p3147 or MetaCyc_GBY6_2990_MONOMER | -
MNXR55980_i: Phosphoenolpyruvate:UDP-N-acetyl-D-glucosamine 1-carboxyvinyl-transferase | UDP-N-acetyl-alpha-D-glucosamine(2-) + phosphoenolpyruvate <-> UDP-N-acetyl-3-O-(1-carboxylatovinyl)-alpha-D-glucosamine + phosphate | intracellular | 2.5.1.7 | Mex_1p1964 or MetaCyc_GBY6_1859_MONOMER | -
MNXR55984_i: UDP-N-acetyl-D-glucosamine:N-acetyl-alpha-D-muramyl(oyl-L-Ala-gamma-D-Glu-L-Lys-D-Ala-D-Ala)-diphosphoundecaprenol 4-beta-N-acetylglucosaminlytransferase | H(+) + undecaprenyldiphosphonato-N-acetyl-(N-acetylglucosaminyl)muramoyl-L-alanyl-gamma-D-glutamyl-L-lysyl-D-alanyl-D-alanine + UDP <-> undecaprenyldiphosphonato-N-acetylmuramoyl-L-alanyl-D-gamma-glutamyl-L-lysyl-D-alanyl-D-alanine + UDP-N-acetyl-alpha-D-glucosamine(2-) | intracellular | 2.4.1.227 | Mex_1p3147 or MetaCyc_GBY6_2990_MONOMER | -

Genes: Mex_1p5086, MetaCyc_GBY6_4812_MONOMER, Mex_1p5087, MetaCyc_GBY6_4813_MONOMER, Mex_1p3148, MetaCyc_GBY6_2991_MONOMER, Mex_1p5084, MetaCyc_GBY6_4810_MONOMER, Mex_1p3151, MetaCyc_GBY6_2994_MONOMER, Mex_1p1964, MetaCyc_GBY6_1859_MONOMER, Mex_1p3150, MetaCyc_GBY6_2993_MONOMER, Mex_1p2389, MetaCyc_GBY6_2256_MONOMER, Mex_1p3147, MetaCyc_GBY6_2990_MONOMER, Mex_1p5085, MetaCyc_GBY6_1902_MONOMER, MetaCyc_GBY6_4811_MONOMER